L-lysine biosynthesis via DAP pathway in Syntrophobotulus glycolicus DSM 8271

Class: Amino-acid biosynthesis. Proteins placed by automatic annotation (unreviewed entries).

Sub-pathway: (S)-tetrahydrodipicolinate from L-aspartate
Step 1 of 4: aspartate kinase (EC 2.7.2.4). Genes: Sgly_2234 (F0SU00)
  L-aspartate + ATP = 4-phospho-L-aspartate + ADP [RHEA:23776]
Step 2 of 4: aspartate-semialdehyde dehydrogenase (EC 1.2.1.11). Genes: asd (Sgly_2235, F0SU01)
  L-aspartate 4-semialdehyde + phosphate + NADP(+) = 4-phospho-L-aspartate + NADPH + H(+) [RHEA:24284]
Step 3 of 4: 4-hydroxy-tetrahydrodipicolinate synthase (EC 4.3.3.7). Genes: dapA (Sgly_2233, F0STZ9)
  L-aspartate 4-semialdehyde + pyruvate = (2S,4S)-4-hydroxy-2,3,4,5-tetrahydrodipicolinate + H2O + H(+) [RHEA:34171]
Step 4 of 4: 4-hydroxy-tetrahydrodipicolinate reductase (EC 1.17.1.8). Genes: dapB (Sgly_2238, F0SU04)
  (S)-2,3,4,5-tetrahydrodipicolinate + NADP(+) + H2O = (2S,4S)-4-hydroxy-2,3,4,5-tetrahydrodipicolinate + NADPH + H(+) [RHEA:35331]
  (S)-2,3,4,5-tetrahydrodipicolinate + NAD(+) + H2O = (2S,4S)-4-hydroxy-2,3,4,5-tetrahydrodipicolinate + NADH + H(+) [RHEA:35323]

Sub-pathway: LL-2,6-diaminopimelate from (S)-tetrahydrodipicolinate (aminotransferase route)
Step 1 of 1: LL-diaminopimelate aminotransferase (EC 2.6.1.83). Genes: dapL (Sgly_2396, F0SUW7)
  (2S,6S)-2,6-diaminopimelate + 2-oxoglutarate = (S)-2,3,4,5-tetrahydrodipicolinate + L-glutamate + H2O + H(+) [RHEA:23988]

Sub-pathway: DL-2,6-diaminopimelate from LL-2,6-diaminopimelate
Step 1 of 1: diaminopimelate epimerase (EC 5.1.1.7). Genes: dapF (Sgly_0689, F0T0I6)
  (2S,6S)-2,6-diaminopimelate = meso-2,6-diaminopimelate [RHEA:15393]

Sub-pathway: L-lysine from DL-2,6-diaminopimelate
Step 1 of 1: diaminopimelate decarboxylase (EC 4.1.1.20). Genes: lysA (Sgly_1852, F0T062)
  meso-2,6-diaminopimelate + H(+) = L-lysine + CO2 [RHEA:15101]
